Pentose and glucuronate interconversions in unclassified Rhodospirillales (metagenomic species pangenome msp_0695)
Subsystem of Gut microbiome atlas model msp_0695, a genome-scale metabolic model of unclassified Rhodospirillales (metagenomic species pangenome msp_0695). It holds 9 reactions.
The model file names no subsystems; reactions are grouped by the subsystem or pathway that their identifiers have in BiGG, VMH, KEGG or MetaCyc, so a group may be only a fragment of its pathway.

1. 2,5-dioxopentanoate:NADP+ 5-oxidoreductase, EC 1.2.1.26
   H2O + NADP + 2,5-Dioxopentanoate => NADPH + 2-Oxoglutarate + 2 H+  (cytosol)

2. UTP:alpha-D-glucose-1-phosphate uridylyltransferase, EC 2.7.7.9
   UTP + Glucose-1-phosphate <=> PPi + UDP-glucose  (cytosol)

3. UDPglucose:NAD+ oxidoreductase, EC 1.1.1.22
   H2O + 2 NAD + UDP-glucose => 2 NADH + 3 H+ + UDPglucuronate  (cytosol)

4. D-Altronate hydro-lyase, EC 4.2.1.7
   D-Altronate => H2O + 2-keto-3-deoxygluconate  (cytosol)

5. 2-Dehydro-3-deoxy-D-gluconate:NAD+ 5-oxidoreductase, EC 1.1.1.125, 1.1.1.127
   NADH + H+ + 2,5-Diketo-3-deoxy-D-gluconate => NAD + 2-keto-3-deoxygluconate  (cytosol)

6. ATP:D-xylulose 5-phosphotransferase, EC 2.7.1.17
   ATP + D-Lyxulose => ADP + D-Xylulose5-phosphate  (cytosol)

7. L-Arabitol:NAD+ 1-oxidoreductase, EC 1.1.1.21
   NADH + H+ + L-Arabinose => NAD + L-Lyxitol  (cytosol)

8. L-Arabitol:NADP+ 1-oxidoreductase, EC 1.1.1.21
   NADPH + H+ + L-Arabinose => NADP + L-Lyxitol  (cytosol)

9. Xylitol:NADP+ 4-oxidoreductase (L-xylulose-forming), EC 1.1.1.10
   NADPH + H+ + L-Lyxulose => NADP + Xylitol  (cytosol)